Fatty acid biosynthesis in Saccharothrix saharensis

Class: Lipid metabolism. Proteins placed by automatic annotation (unreviewed entries).

Member: beta-ketoacyl-[acyl-carrier-protein] synthase III (EC 2.3.1.180). Genes: fabH (FHX81_0677, A0A543J6E8), fabH (FHX81_1321, A0A543J869), fabH (FHX81_2739, A0A543JC25), fabH (FHX81_6459, A0A543JMF6)
  malonyl-[ACP] + acetyl-CoA + H(+) = 3-oxobutanoyl-[ACP] + CO2 + CoA [RHEA:12080]
Member: 3-oxoacyl-[acyl-carrier-protein] reductase (EC 1.1.1.100). Genes: FHX81_7301 (A0A543JPS1)
  a (3R)-hydroxyacyl-[ACP] + NADP(+) = a 3-oxoacyl-[ACP] + NADPH + H(+) [RHEA:17397]
Member: beta-ketoacyl-[acyl-carrier-protein] synthase I (EC 2.3.1.41); beta-ketoacyl-[acyl-carrier-protein] synthase II (EC 2.3.1.179). Genes: FHX81_1020 (A0A543J7G6), FHX81_2741 (A0A543JC70)
  a fatty acyl-[ACP] + malonyl-[ACP] + H(+) = a 3-oxoacyl-[ACP] + holo-[ACP] + CO2 [RHEA:22836]
  (9Z)-hexadecenoyl-[ACP] + malonyl-[ACP] + H(+) = 3-oxo-(11Z)-octadecenoyl-[ACP] + holo-[ACP] + CO2 [RHEA:55040]
Other members. Genes: acpP (FHX81_2740, A0A543JC30)
